A KEGG organism pathway
Organism: Citrobacter sp. TSA-1 (Prokaryotes > Bacteria > Enterobacteria > Citrobacter)
Genes are placed on KEGG's reference pathway by orthology. The organism may not use every step.

## Reaction sequence 1
1) L-Lysine => Cadaverine. L-Lysine <=> Cadaverine + CO2 (R00462, EC 4.1.1.18). Catalysed by lysine decarboxylase: ldcC (HF677_019010).
2) Cadaverine => 5-Aminopentanal. Cadaverine + 2-Oxoglutarate <=> 5-Aminopentanal + L-Glutamate (R12214, EC 2.6.1.82). Catalysed by putrescine aminotransferase: ygjG (HF677_003000).
3) 5-Aminopentanal => 5-Aminopentanoate. 5-Aminopentanal + NAD+ + H2O <=> 5-Aminopentanoate + NADH + H+ (R12215, EC 1.2.1.19). Catalysed by aminobutyraldehyde dehydrogenase: patD (HF677_011560).
4) 5-Aminopentanoate <=> 5-Oxopentanoate. 5-Aminopentanoate + 2-Oxoglutarate <=> 5-Oxopentanoate + L-Glutamate (R02274, EC 2.6.1.48). Catalysed by 4-aminobutyrate aminotransferase / (S)-3-amino-2-methylpropionate transaminase / 5-aminovalerate transaminase: gabT (HF677_005435).
5) 5-Oxopentanoate <=> Glutarate. 5-Oxopentanoate + NAD+ + H2O <=> Glutarate + NADH + H+ (R02401, EC 1.2.1.20). Catalysed by succinate-semialdehyde dehydrogenase / glutarate-semialdehyde dehydrogenase: gabD (HF677_005440).
6) Glutarate + 2-Oxoglutarate => (S)-2-Hydroxyglutarate + Succinate. Glutarate + 2-Oxoglutarate + Oxygen <=> (S)-2-Hydroxyglutarate + Succinate + CO2 (R12216, EC 1.14.11.64). Catalysed by glutarate dioxygenase: csiD (HF677_005450).
7) (S)-2-Hydroxyglutarate => 2-Oxoglutarate. (S)-2-Hydroxyglutarate + Quinone <=> 2-Oxoglutarate + Hydroquinone (R12217, EC 1.1.5.13). Catalysed by (S)-2-hydroxyglutarate dehydrogenase: lhgO (HF677_005445).

## Reaction sequence 2 (genes listed for only part of it)
1) L-Lysine => 5-Aminopentanamide. Reaction R00449. No gene is listed for this step.
2) 5-Aminopentanamide => 5-Aminopentanoate. Reaction R02273. No gene is listed for this step.
3) 5-Aminopentanoate <=> 5-Oxopentanoate. Reaction R02274 (gabT), as in step 4 of reaction sequence 1.
4) 5-Oxopentanoate <=> Glutarate. Reaction R02401 (gabD), as in step 5 of reaction sequence 1.
5) Glutarate + 2-Oxoglutarate => (S)-2-Hydroxyglutarate + Succinate. Reaction R12216 (csiD), as in step 6 of reaction sequence 1.
6) (S)-2-Hydroxyglutarate => 2-Oxoglutarate. Reaction R12217 (lhgO), as in step 7 of reaction sequence 1.
7) From the product of step 4: Glutarate => Glutaryl-CoA. Reaction R13035. No gene is listed for this step.
8) Glutaryl-CoA => Crotonoyl-CoA. Reaction R02488. No gene is listed for this step.
9) Crotonoyl-CoA => (S)-3-Hydroxybutanoyl-CoA. (S)-3-Hydroxybutanoyl-CoA <=> Crotonoyl-CoA + H2O (R03026, EC 4.2.1.17). Catalysed by 3-hydroxyacyl-CoA dehydrogenase / enoyl-CoA hydratase / 3-hydroxybutyryl-CoA epimerase: fadJ (HF677_007215); 3-hydroxyacyl-CoA dehydrogenase / enoyl-CoA hydratase / 3-hydroxybutyryl-CoA epimerase / enoyl-CoA isomerase: fadB (HF677_024645).
10) (S)-3-Hydroxybutanoyl-CoA <=> Acetoacetyl-CoA. (S)-3-Hydroxybutanoyl-CoA + NAD+ <=> Acetoacetyl-CoA + NADH + H+ (R01975, EC 1.1.1.35). Catalysed by 3-hydroxyacyl-CoA dehydrogenase / enoyl-CoA hydratase / 3-hydroxybutyryl-CoA epimerase: fadJ; 3-hydroxyacyl-CoA dehydrogenase / enoyl-CoA hydratase / 3-hydroxybutyryl-CoA epimerase / enoyl-CoA isomerase: fadB.
11) Acetoacetyl-CoA => Acetyl-CoA. 2 Acetyl-CoA <=> CoA + Acetoacetyl-CoA (R00238, EC 2.3.1.9). Catalysed by acetyl-CoA C-acetyltransferase: HF677_004355, HF677_007930, HF677_011850.

## Further reactions
- L-Lysine <=> D-Lysine (R00460, EC 5.1.1.10). Catalysed by amino-acid racemase: HF677_004375.
- 2-Oxoadipate => (R)-2-Hydroxyglutarate. 2-Oxoadipate + Oxygen <=> (R)-2-Hydroxyglutarate + CO2 (R13011, EC 1.13.11.93). Catalysed by 2-oxoadipate dioxygenase/decarboxylase: HF677_011450.
- [Dihydrolipoyllysine-residue succinyltransferase] S-glutaryldihydrolipoyllysine => Glutaryl-CoA. Glutaryl-CoA + Enzyme N6-(dihydrolipoyl)lysine <=> CoA + [Dihydrolipoyllysine-residue succinyltransferase] S-glutaryldihydrolipoyllysine (R02571, EC 2.3.1.61). Catalysed by 2-oxoglutarate dehydrogenase E2 component (dihydrolipoamide succinyltransferase): odhB (HF677_016290).
- Enzyme N6-(dihydrolipoyl)lysine => Enzyme N6-(lipoyl)lysine. Enzyme N6-(dihydrolipoyl)lysine + NAD+ <=> Enzyme N6-(lipoyl)lysine + NADH + H+ (R07618, EC 1.8.1.4). Catalysed by dihydrolipoyl dehydrogenase: lpdA (HF677_019335).
- (S)-5-Amino-3-oxohexanoic acid => Acetoacetate + L-3-Aminobutyryl-CoA. (S)-5-Amino-3-oxohexanoic acid + Acetyl-CoA <=> L-3-Aminobutyryl-CoA + Acetoacetate (R10564, EC 2.3.1.247). Catalysed by 3-keto-5-aminohexanoate cleavage enzyme: HF677_016245.
- Acetoacetate + Butanoyl-CoA => Acetoacetyl-CoA. Butanoyl-CoA + Acetoacetate <=> Butanoic acid + Acetoacetyl-CoA (R01365, EC 2.8.3.9). Catalysed by acetate CoA/acetoacetate CoA-transferase alpha subunit: atoD (HF677_007945); acetate CoA/acetoacetate CoA-transferase beta subunit: HF677_007940.

This pathway is Lysine degradation - Citrobacter sp. TSA-1.
KEGG pathway cib00310
Class: Metabolism > Amino acid metabolism

## Modules complete in this genome
- Lysine degradation, bacteria, L-lysine => succinate (M00956)
